Peroxisome - Azospira restricta
KEGG pathway ares04146
Organism: Azospira restricta (Prokaryotes > Bacteria > Betaproteobacteria > Azospira)
Projected from a reference pathway through KEGG orthologs, so not all of it need apply to this organism.
Class: Cellular Processes > Transport and catabolism

Peroxisomes are essential organelles that play a key role in redox signalling and lipid homeostasis. They contribute to many crucial metabolic processes such as fatty acid oxidation, biosynthesis of ether lipids and free radical detoxification. The biogenesis of peroxisomes starts with the early peroxins PEX3, PEX16 and PEX19 and proceeds via several steps. The import of membrane proteins into peroxisomes needs PEX19 for recognition, targeting and insertion via docking at PEX3. Matrix proteins in the cytosol are recognized by peroxisomal targeting signals (PTS) and transported to the docking complex at the peroxisomal membrane. Peroxisomes' deficiencies lead to severe and often fatal inherited peroxisomal disorders (PD). PDs are usually classified in two groups. The first group is disorders of peroxisome biogenesis which include Zellweger syndrome, and the second group is single peroxisomal enzyme deficiencies.

Genes:
* IWH25_05905: CoA transferase [K01796; EC 5.1.99.4]
* IWH25_05865: AMP-binding protein [K01897; EC 6.2.1.3]
* IWH25_09275: acyl--CoA ligase [K01897; EC 6.2.1.3]
* fadD (IWH25_16865): long-chain-fatty-acid--CoA ligase FadD [K01897; EC 6.2.1.3]
* IWH25_17525: AMP-binding protein [K01897; EC 6.2.1.3]
* IWH25_02265: malonyl-CoA decarboxylase [K01578; EC 4.1.1.9]
* icd (IWH25_17445): NADP-dependent isocitrate dehydrogenase [K00031; EC 1.1.1.42]
* IWH25_17455: NADP-dependent isocitrate dehydrogenase [K00031; EC 1.1.1.42]
* IWH25_03985: hydroxymethylglutaryl-CoA lyase [K01640; EC 4.1.3.4]
* IWH25_09810: catalase [K03781; EC 1.11.1.6]
* IWH25_13780: superoxide dismutase family protein [K04565; EC 1.15.1.1]
* IWH25_04350: Fe-Mn family superoxide dismutase [K04564; EC 1.15.1.1]
* IWH25_08700: superoxide dismutase [Fe] [K04564; EC 1.15.1.1]
